Organism: Saccharum spontaneum
Source: MapMan bin assignment (PLAZA 5.0)

Genes assigned to this bin (7):
Sspon.01G0003010-1A, Sspon.01G0003010-4D, Sspon.01G0054880-1C, Sspon.01G0003010-3C, Sspon.01G0003010-2B, Sspon.01G0054880-2D, Sspon.06G0026200-1B

MapMan bin: Cell cycle organisation > cell cycle control > regulation > MuvB/DREAM regulatory complexes > E2F-DP dimer > component DPa/b
Identifier: 13.1.2.1.4.2
Parent bin: Cell cycle organisation > cell cycle control > regulation > MuvB/DREAM regulatory complexes > E2F-DP dimer
